Carbohydrate-active enzymes of one genome, by CAZy family (locus or protein name [GenBank protein]).
Glycoside Hydrolases (GH) in 90 proteins; GlycosylTransferases (GT) in 43 proteins; Polysaccharide Lyases (PL) in 3 proteins; Carbohydrate Esterases (CE) in 6 proteins; Carbohydrate-Binding Modules (CBM) in 20 proteins

GH2
  CJ027_006555 [UZK06435.1]
  CJ027_015215 [UZK07974.1]
GH3
  CJ027_002695 [UZK09087.1]
  CJ027_002670 [UZK05736.1]
  CJ027_015845 [UZK08080.1]
  CJ027_006550 [UZK06434.1]
  CJ027_002590 [UZK05721.1]
  CJ027_011500 [UZK07312.1]
  CJ027_015105 (NagZ) [UZK07956.1]
  CJ027_008690 [UZK06814.1]
GH4
  CJ027_006525 [UZK06429.1]
GH5
  CJ027_002030 [UZK09075.1]
  CJ027_019765 [UZK08763.1]
  CJ027_000900 [UZK05442.1]
  CJ027_000905 [UZK05443.1]
  CJ027_000895 [UZK05441.1]
GH5+CBM2
  CJ027_019080 [UZK08652.1]
  CJ027_019075 [UZK08651.1]
GH8
  CJ027_017905 (BcsZ) [UZK08434.1]
GH9
  CJ027_013435 [UZK07655.1]
GH12
  CJ027_004595 [UZK06081.1]
GH13
  CJ027_004675 [UZK09119.1]
  CJ027_008295 [UZK06740.1]
  CJ027_003610 (TreS) [UZK05908.1]
  CJ027_017620 [UZK08384.1]
  CJ027_008320 [UZK06745.1]
  CJ027_003920 (TreY) [UZK09109.1]
GH15
  CJ027_020345 [UZK08871.1]
  CJ027_005935 [UZK06330.1]
GH18
  CJ027_006565 [UZK09148.1]
GH19
  CJ027_019860 (fragment) [UZK08779.1]
  CJ027_019160 [UZK08665.1]
GH20+CBM6
  CJ027_006560 [UZK06436.1]
GH23
  CJ027_004435 [UZK06052.1]
  CJ027_019105 [UZK08657.1]
  CJ027_008060 [UZK06701.1]
GH23+CBM50
  CJ027_016315 [UZK08164.1]
  CJ027_013940 [UZK07745.1]
GH28
  CJ027_004200 [UZK09114.1]
GH29
  CJ027_006570 [UZK06437.1]
  CJ027_015220 [UZK09296.1]
GH30
  CJ027_019200 [UZK09366.1]
GH31
  CJ027_011620 [UZK07333.1]
GH31+CBM32+CBM51
  CJ027_003265 [UZK05844.1]
GH33
  CJ027_006445 [UZK06416.1]
GH35
  CJ027_011625 [UZK07334.1]
  CJ027_006540 [UZK06432.1]
  CJ027_006510 [UZK06426.1]
GH37
  CJ027_019100 (TreA) [UZK08656.1]
GH42
  CJ027_019195 [UZK08670.1]
GH43
  CJ027_002700 [UZK05741.1]
  CJ027_013525 [UZK07671.1]
GH43+CBM32
  CJ027_001010 [UZK09049.1]
GH43+CBM91
  CJ027_002690 [UZK05740.1]
GH51
  CJ027_015310 [UZK09298.1]
GH53
  CJ027_015210 [UZK07973.1]
  CJ027_004285 [UZK06022.1]
GH67
  CJ027_002680 [UZK05738.1]
GH73
  CJ027_010700 (FlgJ) [UZK07168.1]
GH77
  CJ027_003925 [UZK05958.1]
GH84
  CJ027_019480 [UZK08711.1]
GH92
  CJ027_003595 [UZK05905.1]
  CJ027_003675 [UZK05917.1]
  CJ027_006515 [UZK06427.1]
  CJ027_003690 [UZK05920.1]
GH97
  CJ027_008305 [UZK06742.1]
GH103
  CJ027_004225 (MltB) [UZK06010.1]
  CJ027_000830 [UZK09044.1]
GH108
  CJ027_009320 [UZK06929.1]
  CJ027_014980 [UZK07934.1]
GH109
  CJ027_003275 [UZK05846.1]
GH113
  CJ027_017940 [UZK09347.1]
GH121
  CJ027_013530 [UZK09267.1]
GH125
  CJ027_006520 [UZK06428.1]
GH127
  CJ027_013135 [UZK07601.1]
GH144
  CJ027_012475 [UZK07482.1]
GH146
  CJ027_013515 [UZK07670.1]
GHnc
  CJ027_002740 [UZK05748.1]
  CJ027_014265 [UZK07806.1]
  CJ027_008245 (fragment) [UZK09179.1]
  CJ027_016120 (MltG) [UZK08130.1]
  CJ027_004230 [UZK06011.1]
GHnc+GH13
  CJ027_003605 [UZK05907.1]
GT2
  CJ027_020655 [UZK08923.1]
  CJ027_003470 [UZK05880.1]
  CJ027_003965 (MdoH) [UZK05963.1]
  CJ027_016175 [UZK08141.1]
  CJ027_010375 [UZK07110.1]
  CJ027_005820 [UZK06308.1]
  CJ027_006735 [UZK06466.1]
  CJ027_006325 [UZK06396.1]
  CJ027_017950 [UZK08441.1]
  CJ027_020390 [UZK08878.1]
  CJ027_018955 [UZK08629.1]
  CJ027_017915 (BcsA) [UZK08436.1]
  CJ027_017960 [UZK08443.1]
  CJ027_018270 [UZK08504.1]
GT2+GT2
  CJ027_010825 [UZK07193.1]
GT4
  CJ027_004775 [UZK06114.1]
  CJ027_008400 [UZK06759.1]
  CJ027_016435 [UZK08180.1]
  CJ027_012285 [UZK07450.1]
  CJ027_005645 [UZK06276.1]
  CJ027_010340 [UZK09213.1]
  CJ027_005805 [UZK06305.1]
  CJ027_010335 [UZK07103.1]
GT4+GT2
  CJ027_018275 [UZK08505.1]
GT5
  CJ027_003940 (GlgA) [UZK09110.1]
GT9
  CJ027_016270 [UZK09316.1]
GT19
  CJ027_007385 (LpxB) [UZK09168.1]
GT20
  CJ027_005930 (OtsA) [UZK06329.1]
GT26
  CJ027_008425 [UZK06764.1]
GT28
  CJ027_017690 (MurG) [UZK09340.1]
GT30
  CJ027_004790 [UZK06117.1]
GT41
  CJ027_016985 [UZK08274.1]
GT51
  CJ027_015960 (PbpC) [UZK08100.1]
  CJ027_006330 (MrcB) [UZK06397.1]
  CJ027_005260 [UZK06201.1]
GT70
  CJ027_008415 (fragment) [UZK06762.1]
GT94
  CJ027_008405 [UZK06760.1]
GT119
  CJ027_017695 (FtsW) [UZK08398.1]
  CJ027_004190 (RodA) [UZK06004.1]
GT121
  CJ027_003465 [UZK05879.1]
GTnc
  CJ027_017990 [UZK08449.1]
  CJ027_003460 [UZK05878.1]
PL1
  CJ027_018115 [UZK08473.1]
  CJ027_007035 [UZK06517.1]
PL4
  CJ027_004605 [UZK06083.1]
CE8
  CJ027_012780 [UZK07533.1]
CE9
  CJ027_004420 (NagA) [UZK06049.1]
  CJ027_003235 [UZK05838.1]
CE11
  CJ027_017660 [UZK08392.1]
CE20
  CJ027_011630 [UZK07335.1]
  CJ027_002685 [UZK05739.1]
CBM12+GH18
  CJ027_006800 [UZK09153.1]
CBM32
  CJ027_020955 [UZK08977.1]
CBM48+GH13
  CJ027_011745 (GlgX) [UZK07355.1]
  CJ027_003930 (TreZ) [UZK05959.1]
  CJ027_003615 (GlgB) [UZK05909.1]
  CJ027_003935 [UZK05960.1]
  CJ027_003910 (GlgX) [UZK05956.1]
CBM50
  CJ027_003225 [UZK05836.1]
  CJ027_011850 [UZK07374.1]
  CJ027_003435 [UZK05873.1]
CBM63
  CJ027_004390 [UZK06043.1]

Together, these records describe Xanthomonas sontii PPL1.